Glycine and Serine Metabolism in Psychroserpens mesophilus JCM 13413
Subsystem of EMBL GEMs Psychroserpens mesophilus JCM 13413, a genome-scale metabolic model of Psychroserpens mesophilus JCM 13413. It holds 9 reactions and 8 genes.
The model file names no subsystems; reactions are grouped by the subsystem or pathway that their identifiers have in BiGG, VMH, KEGG or MetaCyc, so a group may be only a fragment of its pathway.

1. D-serine dehydrogenase
   NADP+ + D-Serine ⇌ 2-Aminomalonate semialdehyde + H+ + NADPH  (cytosol)
   Genes: WP_040252516.1

2. L-serine dehydrogenase, EC 1.1.1.276
   NADP+ + L-Serine ⇌ 2-Aminomalonate semialdehyde + H+ + NADPH  (cytosol)
   Genes: WP_040252516.1

3. Phosphoglycerate dehydrogenase, EC 1.1.1.95
   3-Phospho-D-glycerate + NAD+ → 3-Phosphohydroxypyruvate + H+ + NADH  (cytosol)
   Genes: WP_040249243.1 or WP_040252565.1

4. Phosphoserine transaminase, EC 2.6.1.52
   3-Phosphohydroxypyruvate + L-Glutamate → 2-Oxoglutarate + O-Phospho-L-serine  (cytosol)
   Genes: WP_040249242.1

5. Phosphoserine phosphatase (L-serine), EC 3.1.3.3
   H2O + O-Phospho-L-serine → Phosphate + L-Serine  (cytosol)
   Genes: WP_040251642.1

6. Glycine hydroxymethyltransferase, reversible, EC 2.1.2.1
   L-Serine + 5,6,7,8-Tetrahydrofolate ⇌ Glycine + H2O + 5,10-Methylenetetrahydrofolate  (cytosol)
   Genes: WP_040253801.1

7. Glycine C-acetyltransferase, EC 2.3.1.37
   Acetyl-CoA + Glycine ⇌ L-2-Amino-3-oxobutanoate + CoA  (cytosol)
   Genes: WP_040252671.1

8. L-serine deaminase, EC 4.3.1.19
   L-Serine → Ammonium + Pyruvate  (cytosol)
   Genes: WP_040253912.1

9. D-serine deaminase, EC 4.3.1.18
   D-Serine → Ammonium + Pyruvate  (cytosol)
   Genes: WP_040253912.1

Genes: WP_040252516.1, WP_040253801.1, WP_040252671.1, WP_040249243.1, WP_040252565.1, WP_040249242.1, WP_040251642.1, WP_040253912.1